EMBL GEMs Pontibacter chinhatensis LP51: Glycerophospholipid metabolism
Organism: Pontibacter chinhatensis LP51
126 reactions and 15 genes.
The model file names no subsystems; reactions are grouped by the subsystem or pathway that their identifiers have in BiGG, VMH, KEGG or MetaCyc, so a group may be only a fragment of its pathway.

- Dodecanoyl-ACP (n-C12:0ACP) + H+ + Phosphate -> Acyl carrier protein + Dodecanoly-phosphate (n-C12:0) in the cytosol. Acyl-(acyl carrier protein):phosphate acyltransferase (C12:0), encoded by WP_092105456.1.
- Dodecanoly-phosphate (n-C12:0) + Glycerol 3-phosphate -> 1-dodecanoyl-sn-glycerol 3-phosphate + H+ + Phosphate in the cytosol. Acyl-phosphate:glycerol-3-phosphate acyltransferase (C12:0), encoded by WP_092105335.1.
- 1-dodecanoyl-sn-glycerol 3-phosphate + Dodecanoyl-ACP (n-C12:0ACP) -> Acyl carrier protein + 1,2-didodecanoyl-sn-glycerol 3-phosphate in the cytosol. 1-tetradecanoyl-sn-glycerol 3-phosphate O-acyltransferase (n-C12:0) (EC 2.3.1.51), encoded by WP_092101548.1.
- CTP + H+ + 1,2-didodecanoyl-sn-glycerol 3-phosphate -> CDP-1,2-didodecanoylglycerol + Diphosphate in the cytosol. CDP-diacylglycerol synthetase (n-C12:0) (EC 2.7.7.41), encoded by WP_092100638.1 or WP_092102650.1.
- CDP-1,2-didodecanoylglycerol + Glycerol 3-phosphate -> CMP + H+ + Phosphatidylglycerophosphate (didodecanoyl, n-C12:0) in the cytosol. Phosphatidylglycerol synthase (n-C12:0) (EC 2.7.8.5), no gene assigned.
- H2O + Phosphatidylglycerophosphate (didodecanoyl, n-C12:0) -> Phosphatidylglycerol (didodecanoyl, n-C12:0) + Phosphate in the cytosol. Phosphatidylglycerol phosphate phosphatase (n-C14:0) (EC 3.1.3.27), no gene assigned.
- CDP-1,2-didodecanoylglycerol + L-Serine -> CMP + H+ + Phosphatidylserine (didodecanoyl, n-C12:0) in the cytosol. Phosphatidylserine syntase (n-C12:0) (EC 2.7.8.8), encoded by WP_092100248.1.
- H+ + Phosphatidylserine (didodecanoyl, n-C12:0) -> CO2 + Phosphatidylethanolamine (didodecanoyl, n-C12:0) in the cytosol. Phosphatidylserine decarboxylase (n-C12:0) (EC 4.1.1.65), encoded by WP_092100636.1.
- H2O + 1,2-didodecanoyl-sn-glycerol 3-phosphate -> 1,2-Diacyl-sn-glycerol (didodecanoyl, n-C12:0) + Phosphate in the cytosol. Phosphatidate phosphatase (n-C12:0), no gene assigned.
- 1,2-Diacyl-sn-glycerol (didodecanoyl, n-C12:0) + ATP -> ADP + H+ + 1,2-didodecanoyl-sn-glycerol 3-phosphate in the cytosol. Diacylglycerol kinase (n-C12:0), encoded by WP_092100888.1.
- Dodecanoly-phosphate (n-C12:0) + H2O -> Dodecanoate (n-C12:0) + 2 H+ + Phosphate in the cytosol. Acylphosphatase (C12:0), encoded by WP_092101439.1.
- H+ + Myristoyl-ACP (n-C14:0ACP) + Phosphate -> Acyl carrier protein + Tetradecanoyl-phosphate (n-C14:0) in the cytosol. Acyl-(acyl carrier protein):phosphate acyltransferase (C14:0), encoded by WP_092105456.1.
- Glycerol 3-phosphate + Tetradecanoyl-phosphate (n-C14:0) -> 1-tetradecanoyl-sn-glycerol 3-phosphate + H+ + Phosphate in the cytosol. Acyl-phosphate:glycerol-3-phosphate acyltransferase (C14:0), encoded by WP_092105335.1.
- 1-tetradecanoyl-sn-glycerol 3-phosphate + Myristoyl-ACP (n-C14:0ACP) -> Acyl carrier protein + 1,2-ditetradecanoyl-sn-glycerol 3-phosphate in the cytosol. 1-tetradecanoyl-sn-glycerol 3-phosphate O-acyltransferase (n-C14:0) (EC 2.3.1.51), encoded by WP_092101548.1.
- CTP + H+ + 1,2-ditetradecanoyl-sn-glycerol 3-phosphate -> CDP-1,2-ditetradecanoylglycerol + Diphosphate in the cytosol. CDP-diacylglycerol synthetase (n-C14:0) (EC 2.7.7.41), encoded by WP_092100638.1 or WP_092102650.1.
- CDP-1,2-ditetradecanoylglycerol + Glycerol 3-phosphate -> CMP + H+ + Phosphatidylglycerophosphate (ditetradecanoyl, n-C14:0) in the cytosol. Phosphatidylglycerol synthase (n-C14:0), no gene assigned.
- H2O + Phosphatidylglycerophosphate (ditetradecanoyl, n-C14:0) -> Phosphatidylglycerol (ditetradecanoyl, n-C14:0) + Phosphate in the cytosol. Phosphatidylglycerol phosphate phosphatase (n-C14:0), no gene assigned.
- CDP-1,2-ditetradecanoylglycerol + L-Serine -> CMP + H+ + Phosphatidylserine (ditetradecanoyl, n-C14:0) in the cytosol. Phosphatidylserine syntase (n-C14:0), encoded by WP_092100248.1.
- H+ + Phosphatidylserine (ditetradecanoyl, n-C14:0) -> CO2 + Phosphatidylethanolamine (ditetradecanoyl, n-C14:0) in the cytosol. Phosphatidylserine decarboxylase (n-C14:0), encoded by WP_092100636.1.
- H2O + 1,2-ditetradecanoyl-sn-glycerol 3-phosphate -> 1,2-Diacyl-sn-glycerol (ditetradecanoyl, n-C14:0) + Phosphate in the cytosol. Phosphatidate phosphatase (n-C14:0), no gene assigned.
- 1,2-Diacyl-sn-glycerol (ditetradecanoyl, n-C14:0) + ATP -> ADP + H+ + 1,2-ditetradecanoyl-sn-glycerol 3-phosphate in the cytosol. Diacylglycerol kinase (n-C14:0), encoded by WP_092100888.1.
- H2O + Tetradecanoyl-phosphate (n-C14:0) -> 2 H+ + Phosphate + Tetradecanoate (n-C14:0) in the cytosol. Acylphosphatase (C14:0), encoded by WP_092101439.1.
- H+ + Phosphate + Cis-tetradec-7-enoyl-[acyl-carrier protein] (n-C14:1) -> Acyl carrier protein + Tetradecanoyl-phosphate (n-C14:1) in the cytosol. Acyl-(acyl carrier protein):phosphate acyltransferase (C14:1), encoded by WP_092105456.1.
- Glycerol 3-phosphate + Tetradecanoyl-phosphate (n-C14:1) -> 1-tetradec-7-enoyl-sn-glycerol 3-phosphate + H+ + Phosphate in the cytosol. Acyl-phosphate:glycerol-3-phosphate acyltransferase (C14:1), encoded by WP_092105335.1.
- 1-tetradec-7-enoyl-sn-glycerol 3-phosphate + Cis-tetradec-7-enoyl-[acyl-carrier protein] (n-C14:1) -> Acyl carrier protein + 1,2-ditetradec-7-enoyl-sn-glycerol 3-phosphate in the cytosol. 1-tetradec-7-enoyl-sn-glycerol 3-phosphate O-acyltransferase (n-C14:1) (EC 2.3.1.51), encoded by WP_092101548.1.
- CTP + H+ + 1,2-ditetradec-7-enoyl-sn-glycerol 3-phosphate -> CDP-1,2-ditetradec-7-enoylglycerol + Diphosphate in the cytosol. CDP-diacylglycerol synthetase (n-C14:1) (EC 2.7.7.41), encoded by WP_092100638.1.
- CDP-1,2-ditetradec-7-enoylglycerol + Glycerol 3-phosphate -> CMP + H+ + Phosphatidylglycerophosphate (ditetradec-7-enoyl, n-C14:1) in the cytosol. Phosphatidylglycerol synthase (n-C14:1), no gene assigned.
- H2O + Phosphatidylglycerophosphate (ditetradec-7-enoyl, n-C14:1) -> Phosphatidylglycerol (ditetradec-7-enoyl, n-C14:1) + Phosphate in the cytosol. Phosphatidylglycerol phosphate phosphatase (n-C14:1), no gene assigned.
- CDP-1,2-ditetradec-7-enoylglycerol + L-Serine -> CMP + H+ + Phosphatidylserine (ditetradec-7-enoyl, n-C14:1) in the cytosol. Phosphatidylserine syntase (n-C14:1), encoded by WP_092100248.1.
- H+ + Phosphatidylserine (ditetradec-7-enoyl, n-C14:1) -> CO2 + Phosphatidylethanolamine (ditetradec-7-enoyl, n-C14:1) in the cytosol. Phosphatidylserine decarboxylase (n-C14:1), encoded by WP_092100636.1.
- H2O + 1,2-ditetradec-7-enoyl-sn-glycerol 3-phosphate -> 1,2-Diacyl-sn-glycerol (ditetradec-7-enoyl, n-C14:1) + Phosphate in the cytosol. Phosphatidate phosphatase (n-C14:1), no gene assigned.
- 1,2-Diacyl-sn-glycerol (ditetradec-7-enoyl, n-C14:1) + ATP -> ADP + H+ + 1,2-ditetradec-7-enoyl-sn-glycerol 3-phosphate in the cytosol. Diacylglycerol kinase (n-C14:1), encoded by WP_092100888.1.
- H+ + Palmitoyl-ACP (n-C16:0ACP) + Phosphate -> Acyl carrier protein + Hexadecanoyl-phosphate (n-C16:0) in the cytosol. Acyl-(acyl carrier protein):phosphate acyltransferase (C16:0), encoded by WP_092105456.1.
- Glycerol 3-phosphate + Hexadecanoyl-phosphate (n-C16:0) -> 1-hexadecanoyl-sn-glycerol 3-phosphate + H+ + Phosphate in the cytosol. Acyl-phosphate:glycerol-3-phosphate acyltransferase (C16:0), encoded by WP_092105335.1.
- 1-hexadecanoyl-sn-glycerol 3-phosphate + Palmitoyl-ACP (n-C16:0ACP) -> Acyl carrier protein + 1,2-dihexadecanoyl-sn-glycerol 3-phosphate in the cytosol. 1-hexadecanoyl-sn-glycerol 3-phosphate O-acyltransferase (n-C16:0) (EC 2.3.1.51), encoded by WP_092101548.1.
- CTP + H+ + 1,2-dihexadecanoyl-sn-glycerol 3-phosphate -> CDP-1,2-dihexadecanoylglycerol + Diphosphate in the cytosol. CDP-diacylglycerol synthetase (n-C16:0) (EC 2.7.7.41), encoded by WP_092100638.1 or WP_092102650.1.
- CDP-1,2-dihexadecanoylglycerol + Myo-Inositol -> CMP + H+ + Phosphatidyl 1D myo inositol in the cytosol. CDPPT160, no gene assigned.
- CDP-1,2-dihexadecanoylglycerol + Glycerol 3-phosphate -> CMP + H+ + Phosphatidylglycerophosphate (dihexadecanoyl, n-C16:0) in the cytosol. Phosphatidylglycerol synthase (n-C16:0) (EC 2.7.8.5), no gene assigned.
- H2O + Phosphatidylglycerophosphate (dihexadecanoyl, n-C16:0) -> Phosphatidylglycerol (dihexadecanoyl, n-C16:0) + Phosphate in the cytosol. Phosphatidylglycerol phosphate phosphatase (n-C16:0) (EC 3.1.3.27), no gene assigned.
- CDP-1,2-dihexadecanoylglycerol + L-Serine -> CMP + H+ + Phosphatidylserine (dihexadecanoyl, n-C16:0) in the cytosol. Phosphatidylserine syntase (n-C16:0) (EC 2.7.8.8), encoded by WP_092100248.1.
- H+ + Phosphatidylserine (dihexadecanoyl, n-C16:0) -> CO2 + Phosphatidylethanolamine (dihexadecanoyl, n-C16:0) in the cytosol. Phosphatidylserine decarboxylase (n-C16:0) (EC 4.1.1.65), encoded by WP_092100636.1.
- H2O + Hexadecanoyl-phosphate (n-C16:0) -> 2 H+ + Hexadecanoate (n-C16:0) + Phosphate in the cytosol. Acylphosphatase (C16:0), encoded by WP_092101439.1.
- H+ + Cis-hexadec-9-enoyl-[acyl-carrier protein] (n-C16:1) + Phosphate -> Acyl carrier protein + Hexadecanoyl-phosphate (n-C16:1) in the cytosol. Acyl-(acyl carrier protein):phosphate acyltransferase (C16:1), encoded by WP_092105456.1.
- Glycerol 3-phosphate + Hexadecanoyl-phosphate (n-C16:1) -> 1-hexadec-9-enoyl-sn-glycerol 3-phosphate + H+ + Phosphate in the cytosol. Acyl-phosphate:glycerol-3-phosphate acyltransferase (C16:1), encoded by WP_092105335.1.
- 1-hexadec-9-enoyl-sn-glycerol 3-phosphate + Cis-hexadec-9-enoyl-[acyl-carrier protein] (n-C16:1) -> Acyl carrier protein + 1,2-dihexadec-9-enoyl-sn-glycerol 3-phosphate in the cytosol. 1-hexadec-7-enoyl-sn-glycerol 3-phosphate O-acyltransferase (n-C16:1) (EC 2.3.1.51), encoded by WP_092101548.1.
- CTP + H+ + 1,2-dihexadec-9-enoyl-sn-glycerol 3-phosphate -> CDP-1,2-dihexadec-9-enoylglycerol + Diphosphate in the cytosol. CDP-diacylglycerol synthetase (n-C16:1) (EC 2.7.7.41), encoded by WP_092100638.1 or WP_092102650.1.
- CDP-1,2-dihexadec-9-enoylglycerol + Glycerol 3-phosphate -> CMP + H+ + Phosphatidylglycerophosphate (dihexadec-9-enoyl, n-C16:1) in the cytosol. Phosphatidylglycerol synthase (n-C16:1) (EC 2.7.8.5), no gene assigned.
- H2O + Phosphatidylglycerophosphate (dihexadec-9-enoyl, n-C16:1) -> Phosphatidylglycerol (dihexadec-9-enoyl, n-C16:1) + Phosphate in the cytosol. Phosphatidylglycerol phosphate phosphatase (n-C16:1) (EC 3.1.3.27), no gene assigned.
- CDP-1,2-dihexadec-9-enoylglycerol + L-Serine -> CMP + H+ + Phosphatidylserine (dihexadec-9-enoyl, n-C16:1) in the cytosol. Phosphatidylserine syntase (n-C16:1) (EC 2.7.8.8), encoded by WP_092100248.1.
- H+ + Phosphatidylserine (dihexadec-9-enoyl, n-C16:1) -> CO2 + Phosphatidylethanolamine (dihexadec-9enoyl, n-C16:1) in the cytosol. Phosphatidylserine decarboxylase (n-C16:1) (EC 4.1.1.65), encoded by WP_092100636.1.
- H2O + 1,2-dihexadec-9-enoyl-sn-glycerol 3-phosphate -> 1,2-Diacyl-sn-glycerol (dihexadec-9-enoyl, n-C16:1) + Phosphate in the cytosol. Phosphatidate phosphatase (n-C16:1), no gene assigned.
- 1,2-Diacyl-sn-glycerol (dihexadec-9-enoyl, n-C16:1) + ATP -> ADP + H+ + 1,2-dihexadec-9-enoyl-sn-glycerol 3-phosphate in the cytosol. Diacylglycerol kinase (n-C16:1), encoded by WP_092100888.1.
- H2O + Hexadecanoyl-phosphate (n-C16:1) -> 2 H+ + Hexadecenoate (n-C16:1) + Phosphate in the cytosol. Acylphosphatase (C16:1), encoded by WP_092101439.1.
- H+ + Octadecanoyl-ACP (n-C18:0ACP) + Phosphate -> Acyl carrier protein + Octadecanoyl-phosphate (n-C18:0) in the cytosol. Acyl-(acyl carrier protein):phosphate acyltransferase (C18:0), encoded by WP_092105456.1.
- Glycerol 3-phosphate + Octadecanoyl-phosphate (n-C18:0) -> 1-octadecanoyl-sn-glycerol 3-phosphate + H+ + Phosphate in the cytosol. Acyl-phosphate:glycerol-3-phosphate acyltransferase (C18:0), encoded by WP_092105335.1.
- 1-octadecanoyl-sn-glycerol 3-phosphate + Octadecanoyl-ACP (n-C18:0ACP) -> Acyl carrier protein + 1,2-dioctadecanoyl-sn-glycerol 3-phosphate in the cytosol. 1-octadecanoyl-sn-glycerol 3-phosphate O-acyltransferase (n-C18:0) (EC 2.3.1.51), encoded by WP_092101548.1.
- CTP + H+ + 1,2-dioctadecanoyl-sn-glycerol 3-phosphate -> CDP-1,2-dioctadecanoylglycerol + Diphosphate in the cytosol. CDP-diacylglycerol synthetase (n-C18:0) (EC 2.7.7.41), encoded by WP_092100638.1 or WP_092102650.1.
- CDP-1,2-dioctadecanoylglycerol + Glycerol 3-phosphate -> CMP + H+ + Phosphatidylglycerophosphate (dioctadecanoyl, n-C18:0) in the cytosol. Phosphatidylglycerol synthase (n-C18:0) (EC 2.7.8.5), no gene assigned.
- H2O + Phosphatidylglycerophosphate (dioctadecanoyl, n-C18:0) -> Phosphatidylglycerol (dioctadecanoyl, n-C18:0) + Phosphate in the cytosol. Phosphatidylglycerol phosphate phosphatase (n-C18:0) (EC 3.1.3.27), no gene assigned.
- CDP-1,2-dioctadecanoylglycerol + L-Serine -> CMP + H+ + Phosphatidylserine (dioctadecanoyl, n-C18:0) in the cytosol. Phosphatidylserine syntase (n-C18:0) (EC 2.7.8.8), encoded by WP_092100248.1.
- H+ + Phosphatidylserine (dioctadecanoyl, n-C18:0) -> CO2 + Phosphatidylethanolamine (dioctadecanoyl, n-C18:0) in the cytosol. Phosphatidylserine decarboxylase (n-C18:0) (EC 4.1.1.65), encoded by WP_092100636.1.
- H2O + 1,2-dioctadecanoyl-sn-glycerol 3-phosphate -> 1,2-Diacyl-sn-glycerol (dioctadecanoyl, n-C18:0) + Phosphate in the cytosol. Phosphatidate phosphatase (n-C18:0), no gene assigned.
- 1,2-Diacyl-sn-glycerol (dioctadecanoyl, n-C18:0) + ATP -> ADP + H+ + 1,2-dioctadecanoyl-sn-glycerol 3-phosphate in the cytosol. Diacylglycerol kinase (n-C18:0), encoded by WP_092100888.1.
- H+ + Cis-octadec-11-enoyl-[acyl-carrier protein] (n-C18:1) + Phosphate -> Acyl carrier protein + Octadecanoyl-phosphate (n-C18:1) in the cytosol. Acyl-(acyl carrier protein):phosphate acyltransferase (C18:1), encoded by WP_092105456.1.
- Glycerol 3-phosphate + Octadecanoyl-phosphate (n-C18:1) -> 1-octadec-11-enoyl-sn-glycerol 3-phosphate + H+ + Phosphate in the cytosol. Acyl-phosphate:glycerol-3-phosphate acyltransferase (C18:1), encoded by WP_092105335.1.
- 1-octadec-11-enoyl-sn-glycerol 3-phosphate + Cis-octadec-11-enoyl-[acyl-carrier protein] (n-C18:1) -> Acyl carrier protein + 1,2-dioctadec-11-enoyl-sn-glycerol 3-phosphate in the cytosol. 1-octadec-7-enoyl-sn-glycerol 3-phosphate O-acyltransferase (n-C18:1) (EC 2.3.1.51), encoded by WP_092101548.1.
- CTP + H+ + 1,2-dioctadec-11-enoyl-sn-glycerol 3-phosphate -> CDP-1,2-dioctadec-11-enoylglycerol + Diphosphate in the cytosol. CDP-diacylglycerol synthetase (n-C18:1) (EC 2.7.7.41), encoded by WP_092100638.1 or WP_092102650.1.
- CDP-1,2-dioctadec-11-enoylglycerol + Glycerol 3-phosphate -> CMP + H+ + Phosphatidylglycerophosphate (dioctadec-11-enoyl, n-C18:1) in the cytosol. Phosphatidylglycerol synthase (n-C18:1) (EC 2.7.8.5), no gene assigned.
- H2O + Phosphatidylglycerophosphate (dioctadec-11-enoyl, n-C18:1) -> Phosphatidylglycerol (dioctadec-11-enoyl, n-C18:1) + Phosphate in the cytosol. Phosphatidylglycerol phosphate phosphatase (n-C18:1) (EC 3.1.3.27), no gene assigned.
- CDP-1,2-dioctadec-11-enoylglycerol + L-Serine -> CMP + H+ + Phosphatidylserine (dioctadec-11-enoyl, n-C18:1) in the cytosol. Phosphatidylserine syntase (n-C18:1) (EC 2.7.8.8), encoded by WP_092100248.1.
- H+ + Phosphatidylserine (dioctadec-11-enoyl, n-C18:1) -> CO2 + Phosphatidylethanolamine (dioctadec-11-enoyl, n-C18:1) in the cytosol. Phosphatidylserine decarboxylase (n-C18:1) (EC 4.1.1.65), encoded by WP_092100636.1.
- H2O + 1,2-dioctadec-11-enoyl-sn-glycerol 3-phosphate -> 1,2-Diacyl-sn-glycerol (dioctadec-11-enoyl, n-C18:1) + Phosphate in the cytosol. Phosphatidate phosphatase (n-C18:1), no gene assigned.
- 1,2-Diacyl-sn-glycerol (dioctadec-11-enoyl, n-C18:1) + ATP -> ADP + H+ + 1,2-dioctadec-11-enoyl-sn-glycerol 3-phosphate in the cytosol. Diacylglycerol kinase (n-C18:1), encoded by WP_092100888.1.
- H2O + Octadecanoyl-phosphate (n-C18:1) -> 2 H+ + Octadecenoate (n-C18:1) + Phosphate in the cytosol. Acylphosphatase (C18:1), encoded by WP_092101439.1.
- 1,2-Diacyl-sn-glycerol (dihexadecanoyl, n-C16:0) + ATP -> ADP + H+ + 1,2-dihexadecanoyl-sn-glycerol 3-phosphate in the cytosol. Diacylglycerol kinase (n-C16:0) (EC 2.7.1.107), encoded by WP_092100888.1.
- Sn-Glycero-3-phosphoethanolamine + H2O -> Ethanolamine + Glycerol 3-phosphate + H+ in the cytosol. Glycerophosphodiester phosphodiesterase (Glycerophosphoethanolamine) (EC 3.1.4.46), encoded by WP_092100164.1 or WP_092105178.1 or WP_092105182.1.
- Dodecanoyl-ACP (n-C12:0ACP) + Glycerol 3-phosphate -> 1-dodecanoyl-sn-glycerol 3-phosphate + Acyl carrier protein in the cytosol. Glycerol-3-phosphate acyltransferase (C12:0) (EC 2.3.1.15), encoded by WP_092105456.1.
- Glycerol 3-phosphate + Myristoyl-ACP (n-C14:0ACP) -> 1-tetradecanoyl-sn-glycerol 3-phosphate + Acyl carrier protein in the cytosol. Glycerol-3-phosphate acyltransferase (C14:0) (EC 2.3.1.15), encoded by WP_092105456.1.
- Glycerol 3-phosphate + Palmitoyl-ACP (n-C16:0ACP) -> 1-hexadecanoyl-sn-glycerol 3-phosphate + Acyl carrier protein in the cytosol. Glycerol-3-phosphate acyltransferase (C16:0) (EC 2.3.1.15), encoded by WP_092105456.1.
- Glycerol 3-phosphate + Cis-hexadec-9-enoyl-[acyl-carrier protein] (n-C16:1) -> 1-hexadec-9-enoyl-sn-glycerol 3-phosphate + Acyl carrier protein in the cytosol. Glycerol-3-phosphate acyltransferase (C16:1) (EC 2.3.1.15), encoded by WP_092105456.1.
- Glycerol 3-phosphate + Octadecanoyl-ACP (n-C18:0ACP) -> 1-octadecanoyl-sn-glycerol 3-phosphate + Acyl carrier protein in the cytosol. Glycerol-3-phosphate acyltransferase (C18:0) (EC 2.3.1.15), encoded by WP_092105456.1.
- Glycerol 3-phosphate + Cis-octadec-11-enoyl-[acyl-carrier protein] (n-C18:1) -> 1-octadec-11-enoyl-sn-glycerol 3-phosphate + Acyl carrier protein in the cytosol. Glycerol-3-phosphate acyltransferase (C18:1) (EC 2.3.1.15), encoded by WP_092105456.1.
- Glycerol 3-phosphate + NAD+ <-> Dihydroxyacetone phosphate + H+ + NADH in the cytosol. Glycerol-3-phosphate dehydrogenase (NAD) (EC 1.1.1.94), encoded by WP_092098121.1.
- Glycerophosphoglycerol + H2O -> Glycerol + Glycerol 3-phosphate + H+ in the cytosol. Glycerophosphodiester phosphodiesterase (Glycerophosphoglycerol) (EC 3.1.4.46), encoded by WP_092100164.1 or WP_092105178.1 or WP_092105182.1.
- H2O + 1,2-didodecanoyl-sn-glycerol 3-phosphate -> 1-dodecanoyl-sn-glycerol 3-phosphate + Dodecanoate (n-C12:0) + H+ in the periplasm. Phospholipase A2 (phosphatidate, n-C12:0) (periplasm) (EC 3.1.1.4), no gene assigned.
- 1-dodecanoyl-sn-glycerol 3-phosphate + H2O -> Dodecanoate (n-C12:0) + Glycerol 3-phosphate + H+ in the periplasm. Lysophospholipase L1 (2-acylglycerophosphotidate, n-C12:0) (periplasm) (EC 3.1.1.5), encoded by WP_092098103.1 or WP_092099905.1.
- H2O + 1,2-ditetradecanoyl-sn-glycerol 3-phosphate -> 1-tetradecanoyl-sn-glycerol 3-phosphate + H+ + Tetradecanoate (n-C14:0) in the periplasm. Phospholipase A2 (phosphatidate, n-C14:0) (periplasm) (EC 3.1.1.4), no gene assigned.
- 1-tetradecanoyl-sn-glycerol 3-phosphate + H2O -> Glycerol 3-phosphate + H+ + Tetradecanoate (n-C14:0) in the periplasm. Lysophospholipase L1 (2-acylglycerophosphotidate, n-C14:0) (periplasm) (EC 3.1.1.5), encoded by WP_092098103.1 or WP_092099905.1.
- H2O + 1,2-ditetradec-7-enoyl-sn-glycerol 3-phosphate -> 1-tetradec-7-enoyl-sn-glycerol 3-phosphate + H+ + Tetradecenoate (n-C14:1) in the periplasm. Phospholipase A2 (phosphatidate, n-C14:1) (periplasm) (EC 3.1.1.4), no gene assigned.
- 1-tetradec-7-enoyl-sn-glycerol 3-phosphate + H2O -> Glycerol 3-phosphate + H+ + Tetradecenoate (n-C14:1) in the periplasm. Lysophospholipase L1 (2-acylglycerophosphotidate, n-C14:1) (periplasm) (EC 3.1.1.5), encoded by WP_092098103.1 or WP_092099905.1.
- H2O + 1,2-dihexadecanoyl-sn-glycerol 3-phosphate -> 1-hexadecanoyl-sn-glycerol 3-phosphate + H+ + Hexadecanoate (n-C16:0) in the periplasm. Phospholipase A2 (phosphatidate, n-C16:0) (periplasm) (EC 3.1.1.4), no gene assigned.
- 1-hexadecanoyl-sn-glycerol 3-phosphate + H2O -> Glycerol 3-phosphate + H+ + Hexadecanoate (n-C16:0) in the periplasm. Lysophospholipase L1 (2-acylglycerophosphotidate, n-C16:0) (periplasm) (EC 3.1.1.5), encoded by WP_092098103.1 or WP_092099905.1.
- H2O + 1,2-dihexadec-9-enoyl-sn-glycerol 3-phosphate -> 1-hexadec-9-enoyl-sn-glycerol 3-phosphate + H+ + Hexadecenoate (n-C16:1) in the periplasm. Phospholipase A2 (phosphatidate, n-C16:1) (periplasm), no gene assigned.
- 1-hexadec-9-enoyl-sn-glycerol 3-phosphate + H2O -> Glycerol 3-phosphate + H+ + Hexadecenoate (n-C16:1) in the periplasm. Lysophospholipase L1 (2-acylglycerophosphotidate, n-C16:1) (periplasm), encoded by WP_092098103.1 or WP_092099905.1.
- H2O + 1,2-dioctadecanoyl-sn-glycerol 3-phosphate -> 1-octadecanoyl-sn-glycerol 3-phosphate + H+ + Octadecanoate (n-C18:0) in the periplasm. Phospholipase A2 (phosphatidate, n-C18:0) (periplasm) (EC 3.1.1.4), no gene assigned.
- 1-octadecanoyl-sn-glycerol 3-phosphate + H2O -> Glycerol 3-phosphate + H+ + Octadecanoate (n-C18:0) in the periplasm. Lysophospholipase L1 (2-acylglycerophosphotidate, n-C18:0) (periplasm) (EC 3.1.1.5), encoded by WP_092098103.1 or WP_092099905.1.
- H2O + 1,2-dioctadec-11-enoyl-sn-glycerol 3-phosphate -> 1-octadec-11-enoyl-sn-glycerol 3-phosphate + H+ + Octadecenoate (n-C18:1) in the periplasm. Phospholipase A2 (phosphatidate, n-C18:1) (periplasm), no gene assigned.
- 1-octadec-11-enoyl-sn-glycerol 3-phosphate + H2O -> Glycerol 3-phosphate + H+ + Octadecenoate (n-C18:1) in the periplasm. Lysophospholipase L1 (2-acylglycerophosphotidate, n-C18:1) (periplasm), encoded by WP_092098103.1 or WP_092099905.1.
- H2O + Phosphatidylethanolamine (didodecanoyl, n-C12:0) -> 1-Acyl-sn-glycero-3-phosphoethanolamine (n-C12:0) + Dodecanoate (n-C12:0) + H+ in the periplasm. Phospholipase A2 (phosphatidylethanolamine, n-C12:0) (periplasm), no gene assigned.
- 1-Acyl-sn-glycero-3-phosphoethanolamine (n-C12:0) + H2O -> Dodecanoate (n-C12:0) + Sn-Glycero-3-phosphoethanolamine + H+ in the periplasm. Lysophospholipase L1 (2-acylglycerophosphoethanolamine, n-C12:0) (periplasm), encoded by WP_092098103.1 or WP_092099905.1.
- H2O + Phosphatidylethanolamine (ditetradecanoyl, n-C14:0) -> 1-Acyl-sn-glycero-3-phosphoethanolamine (n-C14:0) + H+ + Tetradecanoate (n-C14:0) in the periplasm. Phospholipase A2 (phosphatidylethanolamine, n-C14:0) (periplasm), no gene assigned.
- 1-Acyl-sn-glycero-3-phosphoethanolamine (n-C14:0) + H2O -> Sn-Glycero-3-phosphoethanolamine + H+ + Tetradecanoate (n-C14:0) in the periplasm. Lysophospholipase L1 (2-acylglycerophosphoethanolamine, n-C14:0) (periplasm), encoded by WP_092098103.1 or WP_092099905.1.
- H2O + Phosphatidylethanolamine (ditetradec-7-enoyl, n-C14:1) -> 1-Acyl-sn-glycero-3-phosphoethanolamine (n-C14:1) + H+ + Tetradecenoate (n-C14:1) in the periplasm. Phospholipase A2 (phosphatidylethanolamine, n-C14:1) (periplasm), no gene assigned.
- 1-Acyl-sn-glycero-3-phosphoethanolamine (n-C14:1) + H2O -> Sn-Glycero-3-phosphoethanolamine + H+ + Tetradecenoate (n-C14:1) in the periplasm. Lysophospholipase L1 (2-acylglycerophosphoethanolamine, n-C14:1) (periplasm), encoded by WP_092098103.1 or WP_092099905.1.
- H2O + Phosphatidylethanolamine (dihexadecanoyl, n-C16:0) -> 1-Acyl-sn-glycero-3-phosphoethanolamine (n-C16:0) + H+ + Hexadecanoate (n-C16:0) in the periplasm. Phospholipase A2 (phosphatidylethanolamine, n-C16:0) (periplasm), no gene assigned.
- 1-Acyl-sn-glycero-3-phosphoethanolamine (n-C16:0) + H2O -> Sn-Glycero-3-phosphoethanolamine + H+ + Hexadecanoate (n-C16:0) in the periplasm. Lysophospholipase L1 (2-acylglycerophosphoethanolamine, n-C16:0) (periplasm), encoded by WP_092098103.1 or WP_092099905.1.
- H2O + Phosphatidylethanolamine (dihexadec-9enoyl, n-C16:1) -> 1-Acyl-sn-glycero-3-phosphoethanolamine (n-C16:1) + H+ + Hexadecenoate (n-C16:1) in the periplasm. Phospholipase A2 (phosphatidylethanolamine, n-C16:1) (periplasm), no gene assigned.
- 1-Acyl-sn-glycero-3-phosphoethanolamine (n-C16:1) + H2O -> Sn-Glycero-3-phosphoethanolamine + H+ + Hexadecenoate (n-C16:1) in the periplasm. Lysophospholipase L1 (2-acylglycerophosphoethanolamine, n-C16:1) (periplasm), encoded by WP_092098103.1 or WP_092099905.1.
- H2O + Phosphatidylethanolamine (dioctadecanoyl, n-C18:0) -> 1-Acyl-sn-glycero-3-phosphoethanolamine (n-C18:0) + H+ + Octadecanoate (n-C18:0) in the periplasm. Phospholipase A2 (phosphatidylethanolamine, n-C18:0) (periplasm), no gene assigned.
- 1-Acyl-sn-glycero-3-phosphoethanolamine (n-C18:0) + H2O -> Sn-Glycero-3-phosphoethanolamine + H+ + Octadecanoate (n-C18:0) in the periplasm. Lysophospholipase L1 (2-acylglycerophosphoethanolamine, n-C18:0) (periplasm), encoded by WP_092098103.1 or WP_092099905.1.
- H2O + Phosphatidylethanolamine (dioctadec-11-enoyl, n-C18:1) -> 1-Acyl-sn-glycero-3-phosphoethanolamine (n-C18:1) + H+ + Octadecenoate (n-C18:1) in the periplasm. Phospholipase A2 (phosphatidylethanolamine, n-C18:1) (periplasm), no gene assigned.
- 1-Acyl-sn-glycero-3-phosphoethanolamine (n-C18:1) + H2O -> Sn-Glycero-3-phosphoethanolamine + H+ + Octadecenoate (n-C18:1) in the periplasm. Lysophospholipase L1 (2-acylglycerophosphoethanolamine, n-C18:1) (periplasm), encoded by WP_092098103.1 or WP_092099905.1.
- H2O + Phosphatidylglycerol (didodecanoyl, n-C12:0) -> 1-Acyl-sn-glycero-3-phosphoglycerol (n-C12:0) + Dodecanoate (n-C12:0) + H+ in the periplasm. Phospholipase A2 (phosphatidylglycerol, n-C12:0) (periplasm), no gene assigned.
- 1-Acyl-sn-glycero-3-phosphoglycerol (n-C12:0) + H2O -> Dodecanoate (n-C12:0) + Glycerophosphoglycerol + H+ in the periplasm. Lysophospholipase L1 (2-acylglycerophosphoglycerol, n-C12:0) (periplasm), encoded by WP_092098103.1 or WP_092099905.1.
- H2O + Phosphatidylglycerol (ditetradecanoyl, n-C14:0) -> 1-Acyl-sn-glycero-3-phosphoglycerol (n-C14:0) + H+ + Tetradecanoate (n-C14:0) in the periplasm. Phospholipase A2 (phosphatidylglycerol, n-C14:0) (periplasm), no gene assigned.
- 1-Acyl-sn-glycero-3-phosphoglycerol (n-C14:0) + H2O -> Glycerophosphoglycerol + H+ + Tetradecanoate (n-C14:0) in the periplasm. Lysophospholipase L1 (2-acylglycerophosphoglycerol, n-C14:0) (periplasm), encoded by WP_092098103.1 or WP_092099905.1.
- H2O + Phosphatidylglycerol (ditetradec-7-enoyl, n-C14:1) -> 1-Acyl-sn-glycero-3-phosphoglycerol (n-C14:1) + H+ + Tetradecenoate (n-C14:1) in the periplasm. Phospholipase A2 (phosphatidylglycerol, n-C14:1) (periplasm), no gene assigned.
- 1-Acyl-sn-glycero-3-phosphoglycerol (n-C14:1) + H2O -> Glycerophosphoglycerol + H+ + Tetradecenoate (n-C14:1) in the periplasm. Lysophospholipase L1 (2-acylglycerophosphoglycerol, n-C14:1) (periplasm), encoded by WP_092098103.1 or WP_092099905.1.
- H2O + Phosphatidylglycerol (dihexadecanoyl, n-C16:0) -> 1-Acyl-sn-glycero-3-phosphoglycerol (n-C16:0) + H+ + Hexadecanoate (n-C16:0) in the periplasm. Phospholipase A2 (phosphatidylglycerol, n-C16:0) (periplasm), no gene assigned.
- 1-Acyl-sn-glycero-3-phosphoglycerol (n-C16:0) + H2O -> Glycerophosphoglycerol + H+ + Hexadecanoate (n-C16:0) in the periplasm. Lysophospholipase L1 (2-acylglycerophosphoglycerol, n-C16:0) (periplasm), encoded by WP_092098103.1 or WP_092099905.1.
- H2O + Phosphatidylglycerol (dihexadec-9-enoyl, n-C16:1) -> 1-Acyl-sn-glycero-3-phosphoglycerol (n-C16:1) + H+ + Hexadecenoate (n-C16:1) in the periplasm. Phospholipase A2 (phosphatidylglycerol, n-C16:1) (periplasm), no gene assigned.
- 1-Acyl-sn-glycero-3-phosphoglycerol (n-C16:1) + H2O -> Glycerophosphoglycerol + H+ + Hexadecenoate (n-C16:1) in the periplasm. Lysophospholipase L1 (2-acylglycerophosphoglycerol, n-C16:1) (periplasm), encoded by WP_092098103.1 or WP_092099905.1.
- H2O + Phosphatidylglycerol (dioctadecanoyl, n-C18:0) -> 1-Acyl-sn-glycero-3-phosphoglycerol (n-C18:0) + H+ + Octadecanoate (n-C18:0) in the periplasm. Phospholipase A2 (phosphatidylglycerol, n-C18:0) (periplasm), no gene assigned.
- 1-Acyl-sn-glycero-3-phosphoglycerol (n-C18:0) + H2O -> Glycerophosphoglycerol + H+ + Octadecanoate (n-C18:0) in the periplasm. Lysophospholipase L1 (2-acylglycerophosphoglycerol, n-C18:0) (periplasm), encoded by WP_092098103.1 or WP_092099905.1.
- H2O + Phosphatidylglycerol (dioctadec-11-enoyl, n-C18:1) -> 1-Acyl-sn-glycero-3-phosphoglycerol (n-C18:1) + H+ + Octadecenoate (n-C18:1) in the periplasm. Phospholipase A2 (phosphatidylglycerol, n-C18:1) (periplasm), no gene assigned.
- 1-Acyl-sn-glycero-3-phosphoglycerol (n-C18:1) + H2O -> Glycerophosphoglycerol + H+ + Octadecenoate (n-C18:1) in the periplasm. Lysophospholipase L1 (2-acylglycerophosphoglycerol, n-C18:1) (periplasm), encoded by WP_092098103.1 or WP_092099905.1.

Genes: WP_092105456.1, WP_092101548.1, WP_092105335.1, WP_092101439.1, WP_092100888.1, WP_092100638.1, WP_092102650.1, WP_092098121.1, WP_092100164.1, WP_092105178.1, WP_092105182.1, WP_092098103.1, WP_092099905.1, WP_092100636.1, WP_092100248.1